MapMan bin: RNA biosynthesis > transcriptional regulation > MYB  transcription factor superfamily
Species: Olea europaea
Database: MapMan bin assignment (PLAZA 5.0)
Identifier: 15.5.2
Parent bin: RNA biosynthesis > transcriptional regulation
Child terms with annotated genes: RNA biosynthesis > transcriptional regulation > MYB  transcription factor superfamily > transcription factor (MYB) (203); RNA biosynthesis > transcriptional regulation > MYB  transcription factor superfamily > transcription factor (MYB-related) (61); RNA biosynthesis > transcriptional regulation > MYB  transcription factor superfamily > transcription factor (GARP) (62); RNA biosynthesis > transcriptional regulation > MYB  transcription factor superfamily > transcription factor (REVEILLE) (9)

RNA biosynthesis > transcriptional regulation > MYB  transcription factor superfamily > transcription factor (MYB) (203):
Oeu011110.1, Oeu008492.1, Oeu060967.1, Oeu051333.1, Oeu059382.1, Oeu019709.1, Oeu004739.1, Oeu006680.1, Oeu013538.1, Oeu049847.1, Oeu020086.1, Oeu038087.1, Oeu032241.1, Oeu009996.1, Oeu022722.2, Oeu032941.1, Oeu009847.1, Oeu048032.1, Oeu049281.1, Oeu041966.1, Oeu025250.1, Oeu058618.1, Oeu057725.1, Oeu042708.2, Oeu022588.1,
Oeu002410.1, Oeu063174.1, Oeu011501.1, Oeu062722.1, Oeu041022.2, Oeu000049.2, Oeu014617.2, Oeu053134.1, Oeu006157.1, Oeu028268.1, Oeu020087.1, Oeu021063.1, Oeu007546.1, Oeu013349.1, Oeu031627.1, Oeu000925.1, Oeu055013.1, Oeu049875.1, Oeu018479.1, Oeu056614.1, Oeu060133.1, Oeu010863.1, Oeu022410.1, Oeu043041.1, Oeu038409.1,
Oeu040292.1, Oeu056249.1, Oeu041037.1, Oeu036013.1, Oeu028885.1, Oeu063190.1, Oeu006574.1, Oeu049876.1, Oeu059182.1, Oeu054856.1, Oeu022229.1, Oeu052555.1, Oeu014016.1, Oeu034385.1, Oeu058691.2, Oeu018587.1, Oeu007545.1, Oeu007516.1, Oeu047574.1, Oeu021381.1, Oeu008456.1, Oeu051444.1, Oeu054779.1, Oeu019146.1, Oeu051346.1,
Oeu043037.1, Oeu030310.1, Oeu054858.1, Oeu036521.3, Oeu038054.1, Oeu035938.1, Oeu050989.1, Oeu013555.1, Oeu052769.1, Oeu000106.1, Oeu053685.1, Oeu025006.1, Oeu024226.1, Oeu011874.1, Oeu052994.1, Oeu013751.1, Oeu062931.1, Oeu038536.1, Oeu027565.1, Oeu050994.1, Oeu004518.1, Oeu030699.1, Oeu050214.1, Oeu027414.1, Oeu005024.3,
Oeu039268.1, Oeu022207.1, Oeu045994.1, Oeu038206.1, Oeu057343.1, Oeu020322.1, Oeu044213.1, Oeu014014.1, Oeu024249.1, Oeu035998.1, Oeu020672.1, Oeu030694.1, Oeu014221.1, Oeu020140.1, Oeu012968.1, Oeu012188.1, Oeu021065.1, Oeu050990.1, Oeu046917.1, Oeu023535.1, Oeu026656.1, Oeu007793.1, Oeu055969.1, Oeu011791.1, Oeu016131.1,
Oeu010401.1, Oeu029080.1, Oeu001478.1, Oeu052556.1, Oeu055103.1, Oeu009563.1, Oeu036660.1, Oeu016471.1, Oeu002214.1, Oeu033723.1, Oeu012999.1, Oeu032318.1, Oeu041488.1, Oeu047011.1, Oeu006586.1, Oeu059499.1, Oeu055269.1, Oeu034966.1, Oeu022767.1, Oeu029715.1, Oeu042019.1, Oeu061910.1, Oeu043416.1, Oeu011875.1, Oeu008544.1,
Oeu064165.1, Oeu034228.1, Oeu032947.1, Oeu019690.1, Oeu048430.1, Oeu027722.1, Oeu058728.1, Oeu050439.1, Oeu062174.1, Oeu022587.1, Oeu011871.1, Oeu008284.1, Oeu010224.1, Oeu051502.1, Oeu020219.1, Oeu059148.1, Oeu013164.1, Oeu027294.1, Oeu025132.1, Oeu007560.1, Oeu001863.1, Oeu024053.1, Oeu027966.1, Oeu016399.1, Oeu051901.1,
Oeu030696.1, Oeu003325.1, Oeu062110.1, Oeu019110.1, Oeu041383.1, Oeu040835.1, Oeu002541.1, Oeu021583.1, Oeu024227.1, Oeu049246.1, Oeu041901.1, Oeu054863.2, Oeu004741.1, Oeu052559.1, Oeu044380.2, Oeu030815.1, Oeu045418.2, Oeu007561.1, Oeu008491.1, Oeu053661.1, Oeu032668.1, Oeu061644.1, Oeu009007.1, Oeu043663.1, Oeu063414.1,
Oeu024062.1, Oeu044092.1, Oeu002540.1

RNA biosynthesis > transcriptional regulation > MYB  transcription factor superfamily > transcription factor (MYB-related) (61):
Oeu055153.1, Oeu044540.1, Oeu051244.1, Oeu006334.1, Oeu022770.1, Oeu034671.1, Oeu050118.1, Oeu049277.1, Oeu011720.1, Oeu041638.1, Oeu022769.1, Oeu026897.1, Oeu064301.1, Oeu018565.2, Oeu029838.1, Oeu036767.1, Oeu041639.1, Oeu028008.1, Oeu053750.1, Oeu043397.1, Oeu055586.1, Oeu030221.1, Oeu055576.1, Oeu015016.1, Oeu055594.1,
Oeu048059.1, Oeu009383.1, Oeu062427.1, Oeu061900.2, Oeu030527.1, Oeu049940.1, Oeu055593.1, Oeu024588.1, Oeu043179.1, Oeu036768.1, Oeu024323.1, Oeu045744.1, Oeu040704.1, Oeu023795.1, Oeu013192.1, Oeu029845.1, Oeu055577.1, Oeu027928.1, Oeu055589.1, Oeu038999.1, Oeu040375.1, Oeu034842.1, Oeu006653.1, Oeu058597.2, Oeu032679.1,
Oeu028031.1, Oeu031511.1, Oeu055587.1, Oeu034065.1, Oeu043398.1, Oeu005680.1, Oeu027973.1, Oeu029837.1, Oeu003720.1, Oeu023608.1, Oeu027012.1

RNA biosynthesis > transcriptional regulation > MYB  transcription factor superfamily > transcription factor (GARP) (62):
Oeu004596.1, Oeu004878.1, Oeu005059.1, Oeu005188.1, Oeu007251.1, Oeu007773.1, Oeu009121.1, Oeu009428.1, Oeu010584.1, Oeu013589.1, Oeu013675.1, Oeu014036.1, Oeu014934.1, Oeu015950.1, Oeu016735.1, Oeu016907.1, Oeu017074.1, Oeu017680.1, Oeu017920.3, Oeu018218.3, Oeu018446.1, Oeu019118.1, Oeu019734.1, Oeu021847.1, Oeu022761.1,
Oeu024846.1, Oeu024848.1, Oeu025981.2, Oeu025982.1, Oeu027085.1, Oeu028033.3, Oeu028409.1, Oeu028450.1, Oeu028899.1, Oeu029449.1, Oeu031377.1, Oeu032660.1, Oeu033561.1, Oeu036082.1, Oeu036690.1, Oeu038594.1, Oeu038736.1, Oeu039659.1, Oeu041760.2, Oeu041883.1, Oeu041885.1, Oeu042040.1, Oeu044062.2, Oeu044442.1, Oeu045307.1,
Oeu048962.1, Oeu049301.1, Oeu049302.1, Oeu050749.1, Oeu051334.3, Oeu052070.2, Oeu053058.1, Oeu053759.1, Oeu056879.1, Oeu056930.1, Oeu057627.1, Oeu061764.1

RNA biosynthesis > transcriptional regulation > MYB  transcription factor superfamily > transcription factor (REVEILLE) (9):
Oeu007723.1, Oeu009446.1, Oeu018962.1, Oeu027870.1, Oeu029423.2, Oeu054343.1, Oeu056931.1, Oeu061198.1, Oeu064410.3
